L-proline biosynthesis I

Organism: Catharanthus roseus
Source: CroseusCyc enzyme list, placed on PMN pathways by enzyme name (computationally predicted pathway/genome database)

Reaction steps:
1. L-glutamate + ATP => γ-L-glutamyl 5-phosphate + ADP (EC 2.7.2.11; GLUTKIN-RXN)
   enzyme: glutamate 5-kinase, encoded by CRO_100892, CRO_131683
2. γ-L-glutamyl 5-phosphate + NADPH + H+ => L-glutamate 5-semialdehyde + phosphate + NADP+ (EC 1.2.1.41; GLUTSEMIALDEHYDROG-RXN)
   enzyme: glutamate-5-semialdehyde dehydrogenase, encoded by CRO_100892, CRO_131683
3. L-glutamate 5-semialdehyde <=> H+ + H2O + (S)-1-pyrroline-5-carboxylate (SPONTPRO-RXN; spontaneous)
4. (S)-1-pyrroline-5-carboxylate + NAD(P)H + 2 H+ => L-proline + NAD(P)+ (EC 1.5.1.2; PYRROLINECARBREDUCT-RXN)
   enzyme: pyrroline-5-carboxylate reductase, encoded by CRO_112743, CRO_116219

Genes (4): CRO_100892, CRO_131683, CRO_112743, CRO_116219

Identifier: PROSYN-PWY
Pathway class: L-proline Biosynthesis
Linked pathways: L-glutamate -> L-glutamate Biosynthesis
Evidence in the reference record: experimental
